Clusters of the STRING functional association network
Organism: Staphylococcus equorum

Mostly uncharacterized, incl. Oxidoreductase activity, acting on a sulfur group of donors, disulfide as acceptor, and Ammonia-lyase activity: ALM56290.1, ALM56291.1, ALM56292.1, uppP, ALM56294.1, ALM56295.1, ALM56628.1, ALM56629.1, ALM56801.1, ALM56802.1, ALM56803.1, ALM56821.1, ALM56822.1, ALM56823.1, ALM56824.1, recG, mprF, msrA, ALM56980.1, ALM57049.1, ALM57051.1, ALM57052.1, ALM57053.1, msrB, msrA-2, ALM57057.1, ALM57058.1, thyA, ALM57060.1, ALM57061.1, ALM57062.1, ALM57063.1, recO, era, ALM57184.1, ALM57185.1, ALM57187.1, ALM57188.1, ALM57189.1, ALM57190.1, dsdA, msrA-3
Mixed, incl. Oxidoreductase activity, acting on a sulfur group of donors, disulfide as acceptor, and Ammonia-lyase activity: ALM56821.1, ALM56822.1, ALM56823.1, ALM56824.1, recG, mprF, msrA, ALM56980.1, ALM57051.1, ALM57052.1, ALM57053.1, msrB, msrA-2, ALM57057.1, ALM57058.1, thyA, ALM57060.1, ALM57061.1, ALM57062.1, ALM57063.1, dsdA, msrA-3
Mixed, incl. Ribosomal protein L7Ae/L30e/S12e/Gadd45, and Initiation factor: rimP, nusA, ALM56868.1, ALM56869.1, infB
Mixed, incl. Thylakoid membrane, and Oxidoreductase activity, acting on a sulfur group of donors, disulfide as acceptor: ALM57051.1, ALM57052.1, ALM57053.1, msrB, msrA-2, ALM57058.1, thyA, ALM57060.1, ALM57061.1, ALM57062.1, ALM57063.1
Oxidoreductase activity, acting on a sulfur group of donors, disulfide as acceptor, and Peptidase M50: ALM57051.1, ALM57052.1, ALM57053.1, msrB, msrA-2
Mixed, incl. Ammonia-lyase activity, and DegV: ALM56821.1, ALM56822.1, ALM56823.1, ALM56824.1, recG, ALM57057.1, dsdA
Mixed, incl. Type 1 protein exporter, and Peptidoglycan biosynthesis: ALM56290.1, ALM56291.1, ALM56292.1, uppP, ALM56294.1, ALM56295.1, ALM56628.1, ALM56629.1, ALM57049.1, recO, era, ALM57184.1, ALM57185.1, ALM57187.1, ALM57188.1, ALM57189.1, ALM57190.1
Mixed, incl. Cytidine deamination, and K Homology domain, type 2: recO, era, ALM57184.1, ALM57187.1, ALM57188.1, ALM57189.1, ALM57190.1
Mixed, incl. Type 1 protein exporter, and LOG family: ALM56290.1, ALM56291.1, ALM56292.1, ALM56294.1, ALM56295.1, ALM56628.1, ALM56629.1
Mixed, incl. Creatinase, N-terminal, and Lactone catabolic process: ALM57126.1, ALM57309.1, ALM57310.1, cutC, ALM57506.1
Mixed, incl. Prosthetic group metabolic process, and Nitrate metabolic process: ALM55871.1, ALM55875.1, ALM55876.1, ALM55877.1, ALM55920.1, ALM56648.1, moaA, mobA, ALM57715.1, ALM57716.1, ALM57717.1, ALM57718.1, moaC, ALM57720.1, fdhD, ALM57754.1, ALM57755.1, ALM57756.1, ALM57757.1, ALM57758.1, ALM57759.1, ALM57760.1, ALM57791.1, ALM57848.1, ALM57849.1, ALM57850.1, ALM57851.1, ALM57852.1, ALM57853.1, narH, narZ, ALM57856.1, ALM57857.1, ALM57858.1, ALM57859.1, ALM57860.1, ALM57861.1, ALM57862.1
Nitrate metabolic process, and Siroheme metabolic process: ALM55875.1, ALM55876.1, ALM55877.1, ALM55920.1, ALM57848.1, ALM57849.1, ALM57850.1, ALM57851.1, ALM57852.1, ALM57853.1, narH, narZ, ALM57856.1, ALM57857.1, ALM57858.1, ALM57859.1, ALM57860.1, ALM57861.1, ALM57862.1
Siroheme metabolic process, and Nitrite reductase activity: ALM55875.1, ALM55876.1, ALM55877.1, ALM55920.1, ALM57856.1, ALM57857.1, ALM57858.1, ALM57859.1, ALM57860.1, ALM57861.1, ALM57862.1
Siroheme metabolic process: ALM55875.1, ALM55876.1, ALM55877.1, ALM57856.1, ALM57859.1, ALM57860.1
Nitrate metabolic process: ALM57848.1, ALM57852.1, ALM57853.1, narH, narZ
Mixed, incl. Prosthetic group metabolic process, and Inositol monophosphatase-like: ALM55871.1, ALM56648.1, moaA, mobA, ALM57715.1, ALM57716.1, ALM57717.1, ALM57718.1, moaC, ALM57720.1, fdhD, ALM57754.1, ALM57755.1, ALM57756.1, ALM57757.1, ALM57758.1, ALM57759.1, ALM57760.1, ALM57791.1
Prosthetic group metabolic process: moaA, mobA, ALM57715.1, ALM57716.1, ALM57717.1, ALM57718.1, moaC
Mixed, incl. FAD-binding domain, and Sulfur carrier activity: fdhD, ALM57754.1, ALM57755.1, ALM57756.1, ALM57757.1, ALM57758.1
Protein transport: secE, secA, ALM56391.1, secD, ALM57248.1, yidC
Sulfur metabolism, and Cysteine and methionine metabolism: ALM55860.1, ALM55861.1, ALM55862.1, ALM55863.1, ALM55864.1, metE, ALM55866.1, ALM55867.1, ALM55868.1, cysH, ALM55873.1, cysI, ALM55878.1, sat, cysC, ALM56052.1, ALM56129.1, ALM56130.1, ALM56278.1, ALM57044.1, mtnN, ALM57306.1, ALM57324.1, metK, luxS, ALM58038.1, ALM58073.1, ALM58074.1, ALM58075.1, ALM58116.1, ALM58204.1, ALM58453.1
Sulfur metabolism, and Cysteine and methionine metabolism: ALM55861.1, metE, ALM55866.1, ALM55867.1, ALM55868.1, cysH, ALM55873.1, cysI, ALM55878.1, sat, cysC, ALM56052.1, ALM56129.1, ALM56130.1, ALM56278.1, mtnN, ALM57306.1, ALM57324.1, metK, luxS, ALM58038.1, ALM58073.1, ALM58074.1, ALM58075.1, ALM58116.1, ALM58204.1, ALM58453.1
Cysteine and methionine metabolism: metE, ALM55866.1, ALM55867.1, ALM55868.1, ALM56052.1, ALM56129.1, ALM56130.1, ALM56278.1, mtnN, ALM57324.1, metK, luxS, ALM58038.1, ALM58073.1, ALM58074.1, ALM58075.1, ALM58453.1
Sulfur amino acid metabolic process: metE, ALM55866.1, ALM55867.1, ALM55868.1, ALM56052.1, mtnN, luxS, ALM58073.1, ALM58074.1, ALM58075.1, ALM58453.1
Transsulfuration, and Homocysteine-binding domain: metE, ALM55866.1, ALM55867.1, ALM55868.1, ALM58073.1, ALM58074.1
Cysteine and methionine metabolism: ALM56129.1, ALM56130.1, ALM56278.1, ALM57324.1, metK, ALM58038.1
Sulfite reductase activity, and NADPH-dependent FMN reductase-like: ALM55861.1, cysH, ALM55873.1, cysI, ALM58116.1, ALM58204.1
Mixed, incl. WD40/YVTN repeat-like-containing domain superfamily, and LytTr DNA-binding domain: ALM55860.1, ALM55862.1, ALM55863.1, ALM55864.1, ALM57044.1
Mixed, incl. Organic hydroxy compound biosynthetic process, and ABC transporter, CbiO/EcfA subunit: ALM56057.1, pdxS, pdxT, ALM56080.1, ALM56192.1, ung, ALM56194.1, ALM56195.1, ALM56196.1, ALM56276.1, ALM56277.1, nrdI, ALM56339.1, ALM56340.1, ALM56618.1, ALM56619.1, ALM56620.1, ALM56627.1, ALM56890.1, ALM56891.1, ALM56894.1, ALM56895.1, ALM56896.1, ALM56897.1, miaB, ALM56900.1, ALM56971.1, ALM57107.1, ALM57496.1, ALM57497.1, ALM57498.1, ALM57499.1, thiE, thiM, ALM57567.1, ALM57568.1, ecfT, ecfA, cbiO, ALM57732.1, ALM57824.1, ALM57825.1, ALM57826.1, ALM57827.1, ALM57828.1, ALM58205.1, ALM58206.1, ALM58207.1, ALM58208.1, thiG, ALM58210.1, ALM58211.1, ALM58212.1
Mixed, incl. Organic hydroxy compound biosynthetic process, and ABC transporter, CbiO/EcfA subunit: ALM56057.1, pdxS, pdxT, ALM56080.1, ALM56192.1, ALM56276.1, ALM56277.1, ALM56618.1, ALM56619.1, ALM56620.1, ALM57107.1, thiE, thiM, ALM57567.1, ALM57568.1, ecfT, ecfA, cbiO, ALM57732.1, ALM58208.1, thiG, ALM58210.1, ALM58211.1, ALM58212.1
Thiamine-containing compound metabolic process, and Amine-lyase activity: ALM56057.1, pdxS, pdxT, ALM56192.1, thiE, thiM, ALM57567.1, ALM57568.1, ALM58208.1, thiG, ALM58210.1, ALM58211.1, ALM58212.1
Thiamine diphosphate metabolic process: ALM58208.1, thiG, ALM58210.1, ALM58211.1, ALM58212.1
ABC transporter, CbiO/EcfA subunit, and Cobalt transport protein: ALM56618.1, ALM56619.1, ALM56620.1, ecfT, ecfA, cbiO, ALM57732.1
Mixed, incl. Oxidoreductase activity, acting on CH or CH2 groups, disulfide as acceptor, and Protein-disulfide reductase activity: nrdI, ALM56339.1, ALM56340.1, ALM56627.1, ALM56890.1, ALM56891.1, ALM56894.1, ALM56895.1, ALM56896.1, ALM56897.1, miaB, ALM56900.1, ALM56971.1, ALM57496.1, ALM57497.1, ALM57498.1, ALM57499.1, ALM57824.1, ALM57825.1, ALM57826.1, ALM57827.1, ALM57828.1, ALM58205.1, ALM58206.1, ALM58207.1
Mixed, incl. Oxidoreductase activity, acting on CH or CH2 groups, disulfide as acceptor, and Protein-disulfide reductase activity: nrdI, ALM56339.1, ALM56340.1, ALM56627.1, ALM56971.1, ALM57824.1, ALM57825.1, ALM57826.1, ALM57827.1, ALM57828.1, ALM58205.1, ALM58206.1, ALM58207.1
Mixed, incl. Oxidoreductase activity, acting on CH or CH2 groups, disulfide as acceptor, and 4Fe-4S single cluster domain: nrdI, ALM56339.1, ALM56340.1, ALM56627.1, ALM58205.1, ALM58206.1, ALM58207.1
Mixed, incl. HI0933-like protein, and Protein of unknown function DUF2871: ALM57824.1, ALM57825.1, ALM57826.1, ALM57827.1, ALM57828.1
phenylalanyl-tRNA aminoacylation, and Anticodon-binding: lysS, pheS, pheT, ileS, proS, thrS
Mixed, incl. MTH1187/YkoF-like, and Radical SAM, alpha/beta horseshoe: ALM56894.1, ALM56895.1, ALM56896.1, ALM56897.1, miaB, ALM56900.1
Mixed, incl. Ubiquinone and other terpenoid-quinone biosynthesis, and Carotenoid biosynthesis: ALM55821.1, ALM55822.1, ALM55823.1, ALM55856.1, ALM55915.1, ALM55916.1, ALM55917.1, ALM56171.1, ALM56172.1, tadA, ALM56174.1, ALM56175.1, ALM56185.1, ALM56227.1, ALM56257.1, ALM56264.1, ALM56265.1, ALM56266.1, ALM56414.1, ALM56417.1, ALM56418.1, ALM56419.1, ALM56420.1, ALM56421.1, ALM56422.1, ALM56423.1, ALM56475.1, dltA, ALM56477.1, dltC, ALM56479.1, ALM56488.1, menA, ALM56584.1, menD, menH, menB, ALM56597.1, acpP, ALM56902.1, ALM56903.1, ALM57118.1, ALM57266.1, ALM57394.1, menE, acpS, ALM57622.1, ALM57803.1, ALM57804.1, ALM58361.1, ALM58362.1, ALM58363.1, ALM58364.1, ALM58365.1, ALM58366.1, ALM58367.1, ALM58444.1, ALM58445.1, ALM58446.1
Mixed, incl. Ubiquinone and other terpenoid-quinone biosynthesis, and Lipoteichoic acid metabolic process: ALM55821.1, ALM55822.1, ALM55823.1, ALM55856.1, ALM55915.1, ALM55916.1, ALM55917.1, ALM56185.1, ALM56227.1, ALM56257.1, ALM56264.1, ALM56265.1, ALM56266.1, ALM56475.1, dltA, ALM56477.1, dltC, ALM56479.1, ALM56488.1, menA, ALM56584.1, menD, menH, menB, ALM56597.1, acpP, ALM56902.1, ALM56903.1, ALM57118.1, ALM57394.1, menE, acpS, ALM57803.1, ALM57804.1, ALM58445.1, ALM58446.1
